Virion - Ebolavirus, Lyssavirus and Morbillivirus - Anopheles maculipalpis
KEGG pathway amap03265
Organism: Anopheles maculipalpis (Eukaryotes > Animals > Insects > Diptera)
Derived from the reference map by orthology, which does not show that the pathway is active here.
Only part of this genome's gene assignments is listed here.
Class: Genetic Information Processing > Information processing in viruses

Genes:
* Fas2 (126557010): neural cell adhesion molecule [K06491]
